Organism: Xylophilus rhododendri KACC 21265, genome GCF_009906855.1 (Betaproteobacteria); 7 of 9 orthologous groups of one pathway present.

- NadB, Aspartate oxidase (COG0029; EC 1.4.3.16): GT347_RS17635 (WP_160553447.1, 531 aa)
- NadA, Quinolinate synthase (COG0379; EC 2.5.1.72): GT347_RS17640 (WP_160553448.1, 371 aa)
- NadC, Nicotinate-nucleotide pyrophosphorylase (COG0157; EC 2.4.2.19): GT347_RS17645 (WP_160553449.1, 303 aa)
- PncB, Nicotinate phosphoribosyltransferase (COG1488; EC 6.3.4.21): GT347_RS26455 (WP_160555027.1, 401 aa)
- NadE, NAD+ synthase (COG0171; EC 6.3.1.5): GT347_RS13045 (WP_160555337.1, 689 aa)
- PncC, Nicotinamide mononucleotide deamidase (COG1546; EC 3.5.1.42): GT347_RS12020 (WP_160552173.1, 170 aa)
- NadR3, Ribosylnicotinamide kinase (COG3172; EC 2.7.1.22): GT347_RS04505 (WP_160550822.1, 215 aa)
Not found in this genome: NadD (COG1057), NadR (COG1056)

Pathway or system: NAD biosynthesis.
